CTP biosynthesis via de novo pathway in Clostridium uliginosum

Class: Pyrimidine metabolism. Proteins placed by automatic annotation (unreviewed entries).

Sub-pathway: UDP from UMP (UMPK route)
Step 1 of 1: UMP kinase (EC 2.7.4.22). Genes: pyrH (SAMN05421842_10897, A0A1I1LKA5)
  UMP + ATP = UDP + ADP [RHEA:24400]

Sub-pathway: CTP from UDP
Step 2 of 2: CTP synthase (glutamine hydrolyzing) (EC 6.3.4.2). Genes: pyrG (SAMN05421842_102217, A0A1I1IH13)
  UTP + L-glutamine + ATP + H2O = CTP + L-glutamate + ADP + phosphate + 2 H(+) [RHEA:26426]
  UTP + NH4(+) + ATP = CTP + ADP + phosphate + 2 H(+) [RHEA:16597]
  L-glutamine + H2O = L-glutamate + NH4(+) [RHEA:15889]
